KDO(2)-lipid A biosynthesis in Rubellimicrobium roseum

Class: Glycolipid biosynthesis. Proteins placed by automatic annotation (unreviewed entries).

Other members. Genes: acpP (FHG71_06130, A0A5C4NL65)
